A KEGG organism pathway
Organism: Methanococcus mangrovi CF
Projected from a reference pathway through KEGG orthologs, so not all of it need apply to this organism.
Only part of this genome's gene assignments is listed here.

Reactions:
* D-Ribose 5-phosphate + D-Glyceraldehyde 3-phosphate + L-Glutamine => Pyridoxal phosphate. D-Ribose 5-phosphate + D-Glyceraldehyde 3-phosphate + L-Glutamine <=> Pyridoxal phosphate + L-Glutamate + 3 H2O + Orthophosphate (R10089, EC 4.3.3.6). Catalysed by pyridoxal 5'-phosphate synthase pdxS subunit: pdxS (ACS5L2_08925).

Name of this pathway: Vitamin B6 metabolism - Methanococcus mangrovi CF
KEGG pathway mmvi00750
Class: Metabolism > Metabolism of cofactors and vitamins
